Protein biosynthesis > ribosome biogenesis > rRNA biosynthesis
Gossypium hirsutum, MapMan bin assignment (PLAZA 5.0)

Identifier: 17.1.1
Parent bin: Protein biosynthesis > ribosome biogenesis
Child terms with annotated genes: Protein biosynthesis > ribosome biogenesis > rRNA biosynthesis > rRNA transcription (9); Protein biosynthesis > ribosome biogenesis > rRNA biosynthesis > post-transcriptional rRNA modification (44); Protein biosynthesis > ribosome biogenesis > rRNA biosynthesis > rRNA processing factor (APUM23) (2); Protein biosynthesis > ribosome biogenesis > rRNA biosynthesis > rRNA processing factor (IRP1) (9); Protein biosynthesis > ribosome biogenesis > rRNA biosynthesis > rRNA processing factor (RRP1) (4); Protein biosynthesis > ribosome biogenesis > rRNA biosynthesis > RNA helicase (ROK1) (3); Protein biosynthesis > ribosome biogenesis > rRNA biosynthesis > RNA endonuclease (FCF1) (3); Protein biosynthesis > ribosome biogenesis > rRNA biosynthesis > ITS1 rRNA removal (7); Protein biosynthesis > ribosome biogenesis > rRNA biosynthesis > ITS2 rRNA removal (6)

Protein biosynthesis > ribosome biogenesis > rRNA biosynthesis > rRNA transcription (9):
- Gohir.D12G137566
- Gohir.D12G004200
- Gohir.A12G004500
- Gohir.D13G061900
- Gohir.A01G012800
- Gohir.A13G060000
- Gohir.D01G014000
- Gohir.D05G003900
- Gohir.A05G003500

Protein biosynthesis > ribosome biogenesis > rRNA biosynthesis > post-transcriptional rRNA modification (44):
Gohir.D09G115800 Gohir.A08G018100 Gohir.A09G119600 Gohir.A02G168300 Gohir.D11G039400 Gohir.A10G043300 Gohir.D08G110000 Gohir.D06G144100 Gohir.D06G179500 Gohir.A06G139500 Gohir.A08G213700 Gohir.A11G084700 Gohir.A11G257400 Gohir.A11G011500 Gohir.D03G011700 Gohir.A09G042300 Gohir.D13G177100 Gohir.A13G144300 Gohir.A08G238900 Gohir.D11G267300 Gohir.D08G028700 Gohir.A08G098400 Gohir.D13G149100 Gohir.A06G171400 Gohir.D06G055000
Gohir.A10G203300 Gohir.D11G088800 Gohir.D09G043254 Gohir.D11G310400 Gohir.A07G128300 Gohir.D08G230300 Gohir.A08G213200 Gohir.D10G044500 Gohir.D08G259600 Gohir.D10G211400 Gohir.D11G010700 Gohir.D07G132600 Gohir.A11G035800 Gohir.D07G056700 Gohir.A11G296500 Gohir.A06G056600 Gohir.A07G052200 Gohir.D08G230800 Gohir.A13G171550

Protein biosynthesis > ribosome biogenesis > rRNA biosynthesis > rRNA processing factor (APUM23) (2):
Gohir.A05G141800, Gohir.D05G144100

Protein biosynthesis > ribosome biogenesis > rRNA biosynthesis > rRNA processing factor (IRP1) (9):
Gohir.A04G098600 Gohir.A07G200400 Gohir.A09G024600 Gohir.A12G142200 Gohir.D04G138200 Gohir.D07G206500 Gohir.D07G206700 Gohir.D09G023900 Gohir.D12G147100

Protein biosynthesis > ribosome biogenesis > rRNA biosynthesis > rRNA processing factor (RRP1) (4):
Gohir.A01G123800, Gohir.A06G025900, Gohir.D01G111500, Gohir.D06G023000

Protein biosynthesis > ribosome biogenesis > rRNA biosynthesis > RNA helicase (ROK1) (3):
Gohir.A11G324700 Gohir.D02G151500 Gohir.D11G343900

Protein biosynthesis > ribosome biogenesis > rRNA biosynthesis > RNA endonuclease (FCF1) (3):
Gohir.A06G141040, Gohir.A11G093300, Gohir.D11G098300

Protein biosynthesis > ribosome biogenesis > rRNA biosynthesis > ITS1 rRNA removal (7):
- Gohir.D09G186900
- Gohir.D11G296500
- Gohir.D02G207600
- Gohir.A09G192700
- Gohir.A04G028400
- Gohir.A03G186800
- Gohir.A11G282773

Protein biosynthesis > ribosome biogenesis > rRNA biosynthesis > ITS2 rRNA removal (6):
- Gohir.D12G177100
- Gohir.A03G000034
- Gohir.A12G174400
- Gohir.D09G062400
- Gohir.A09G063500
- Gohir.D03G176100
